Organism: Desmodus rotundus. Proteins placed by automatic annotation (unreviewed entries).

Sub-pathway: protein N(6)-(lipoyl)lysine from lipoate
Step 2 of 2: lipoyl amidotransferase (EC 2.3.1.200). Genes: K9IJD3
  N(6)-[(R)-lipoyl]-L-lysyl-[glycine-cleavage complex H protein] + L-lysyl-[lipoyl-carrier protein] = L-lysyl-[glycine-cleavage complex H protein] + N(6)-[(R)-lipoyl]-L-lysyl-[lipoyl-carrier protein] [RHEA:16413]
  (R)-lipoyl-5'-AMP + L-lysyl-[lipoyl-carrier protein] = N(6)-[(R)-lipoyl]-L-lysyl-[lipoyl-carrier protein] + AMP + 2 H(+) [RHEA:20473]

Pathway: protein lipoylation via exogenous pathway (protein modification) in Desmodus rotundus.
